Organism: Pseudogymnoascus destructans 20631-21. Proteins placed by automatic annotation (unreviewed entries).

Sub-pathway: acetyl-CoA from acetate
Step 1 of 2: acetate kinase (EC 2.7.2.1). Genes: GMDG_01127 (L8FPJ8)
  acetate + ATP = acetyl phosphate + ADP [RHEA:11352]

Pathway: acetyl-CoA biosynthesis (metabolic intermediate biosynthesis) in Pseudogymnoascus destructans 20631-21.
